A KEGG organism pathway
Organism: Streptomyces bungoensis E-12
Projected from a reference pathway through KEGG orthologs, so not all of it need apply to this organism.
Only part of this genome's gene assignments is listed here.

[Reactions]
L-Glutamate <=> Ammonia. L-Glutamate + NADP+ + H2O <=> 2-Oxoglutarate + Ammonia + NADPH + H+ (R00248, EC 1.4.1.13). Catalysed by glutamate synthase (NADPH) large chain: gltB (ACETH9_18260).
L-Glutamine => L-Glutamate. 2 L-Glutamate + NADP+ <=> L-Glutamine + 2-Oxoglutarate + NADPH + H+ (R00114, EC 1.4.1.13). Catalysed by glutamate synthase (NADPH) large chain: gltB.

This pathway is Nitrogen metabolism - Streptomyces bungoensis E-12.
KEGG pathway sbun00910
Class: Metabolism > Energy metabolism
